Pathway: Glycerolipid metabolism - Metamycoplasma cloacale
KEGG pathway mclo00561
Organism: Metamycoplasma cloacale (Prokaryotes > Bacteria > Mycoplasmatota > Metamycoplasma)
Projected from a reference pathway through KEGG orthologs, so not all of it need apply to this organism.
Class: Metabolism > Lipid metabolism

Reactions:
1-Acyl-sn-glycerol 3-phosphate => Phosphatidate. Phosphatidate + CoA <=> 1-Acyl-sn-glycerol 3-phosphate + Acyl-CoA (R02241, EC 2.3.1.51). Catalysed by 1-acyl-sn-glycerol-3-phosphate acyltransferase: DK849_00895.
Acyl phosphate + sn-Glycerol 3-phosphate => 1-Acyl-sn-glycerol 3-phosphate. Acyl phosphate + sn-Glycerol 3-phosphate <=> 1-Acyl-sn-glycerol 3-phosphate + Orthophosphate (R12241, EC 2.3.1.275). Catalysed by acyl phosphate:glycerol-3-phosphate acyltransferase: plsY (DK849_00095).
D-Glyceraldehyde <=> D-Glycerate. D-Glyceraldehyde + NAD+ + H2O <=> D-Glycerate + NADH + H+ (R01752, EC 1.2.1.3). Catalysed by aldehyde dehydrogenase (NAD+): DK849_02335.
Acyl-[acyl-carrier protein] => Acyl phosphate. Acyl-[acyl-carrier protein] + Orthophosphate <=> Acyl phosphate + Acyl-carrier protein (R12240, EC 2.3.1.274). Catalysed by phosphate acyltransferase: DK849_00425.
